One subsystem of EMBL GEMs Vibrio litoralis DSM 17657, a genome-scale metabolic model of Vibrio litoralis DSM 17657: 3 reactions and 3 genes.
The model file names no subsystems; reactions are grouped by the subsystem or pathway that their identifiers have in BiGG, VMH, KEGG or MetaCyc, so a group may be only a fragment of its pathway.

1. FMNH2 dependent monooxygenase
   Reduced FMN + O2 + Taurine -> Aminoacetaldehyde + FMN + H+ + H2O + Sulfite  (cytosol)

2. Aminoacetaldehyde oxidation
   Aminoacetaldehyde + H2O + NAD+ -> Glycine + 2 H+ + NADH  (cytosol)
   Genes: WP_027695098.1

3. Sulfite reductase (NADPH2), EC 1.8.1.2
   5 H+ + 3 NADPH + Sulfite -> 3 H2O + Hydrogen sulfide + 3 NADP+  (cytosol)
   Genes: WP_027695414.1 and WP_027695415.1

Subsystem: Sulfur metabolism